A KEGG organism pathway
Organism: Geoglobus acetivorans (Prokaryotes > Archaea > Methanobacteriota > Geoglobus)
Projected from a reference pathway through KEGG orthologs, so not all of it need apply to this organism.

Reactions
- 3-Oxohexanoyl-CoA <=> Butanoyl-CoA + Acetyl-CoA. Acetyl-CoA + Butanoyl-CoA <=> CoA + 3-Oxohexanoyl-CoA (R01177, EC 2.3.1.9). Catalysed by acetyl-CoA C-acetyltransferase: GACE_0093, GACE_0723, GACE_1175, GACE_0766, GACE_1692, GACE_0794.
- Acetoacetyl-CoA <=> Acetyl-CoA. 2 Acetyl-CoA <=> CoA + Acetoacetyl-CoA (R00238, EC 2.3.1.9). Catalysed by acetyl-CoA C-acetyltransferase: GACE_0093, GACE_0723, GACE_1175, GACE_0766, GACE_1692, GACE_0794.
- Hexadecanoic acid <=> Palmitoyl-CoA. ATP + Hexadecanoic acid + CoA <=> AMP + Palmitoyl-CoA + Diphosphate (R01280, EC 6.2.1.3). Catalysed by long-chain-fatty-acid---CoA ligase: GACE_0380, GACE_0568, GACE_1501, GACE_0785.
- Glutaryl-CoA => Crotonoyl-CoA. Glutaryl-CoA + FAD <=> FADH2 + Crotonoyl-CoA + CO2 (R02487, EC 1.3.8.6). Catalysed by glutaryl-CoA dehydrogenase: GACE_1413.

The pathway described above: Fatty acid degradation - Geoglobus acetivorans
KEGG pathway gac00071
Class: Metabolism > Lipid metabolism

Modules complete in this genome
- beta-Oxidation, acyl-CoA synthesis (M00086)
